A KEGG organism pathway
Organism: Geobacillus sp. Y412MC52 (Prokaryotes > Bacteria > Bacilli > Geobacillus)
Genes are placed on KEGG's reference pathway by orthology. The organism may not use every step.

[Interactions and regulation (reference wiring, genes placed by orthology)]
GYMC52_2599 [iscS]/GYMC52_2637 [iscS]/GYMC52_2832 [iscS] activates GYMC52_1522 [TST].
GYMC52_2599 [iscS]/GYMC52_2637 [iscS]/GYMC52_2832 [iscS] activates GYMC52_0675 [tusA]/GYMC52_2024 [tusA].
GYMC52_0710 [moaD] activates GYMC52_0709 [MOCS2B].
GYMC52_2599 [iscS]/GYMC52_2637 [iscS]/GYMC52_2832 [iscS] activates GYMC52_2831 [thiI].
GYMC52_2831 [thiI] binds GYMC52_0539 [thiF].
GYMC52_0537 [thiS] activates GYMC52_0539 [thiF].

[Genes]
GYMC52_2599: Cysteine desulfurase [K04487; EC 2.8.1.7]
GYMC52_2637: Cysteine desulfurase [K04487; EC 2.8.1.7]
GYMC52_2832: aminotransferase class V [K04487; EC 2.8.1.7]
GYMC52_1522: Rhodanese domain protein [K01011; EC 2.8.1.1, 2.8.1.2]
GYMC52_0675: hypothetical protein [K04085; EC 2.8.1.-]
GYMC52_2024: SirA-like domain-containing protein [K04085; EC 2.8.1.-]
GYMC52_2598: tRNA (5-methylaminomethyl-2-thiouridylate)-methyltransferase [K00566; EC 2.8.1.13]
GYMC52_0709: molybdopterin biosynthesis MoaE protein [K03635; EC 2.8.1.12]
GYMC52_0704: molybdenum cofactor biosynthesis protein A [K03639; EC 4.1.99.22]
GYMC52_0710: molybdopterin converting factor, subunit 1 [K03636]
GYMC52_0224: molybdenum cofactor biosynthesis protein C [K03637; EC 4.6.1.17]
GYMC52_2802: molybdenum cofactor synthesis domain protein [K03638; EC 2.7.7.75]
GYMC52_2831: thiamine biosynthesis/tRNA modification protein ThiI [K03151; EC 2.8.1.4]
GYMC52_0537: thiamine biosynthesis protein ThiS [K03154]
GYMC52_0539: UBA/THIF-type NAD/FAD binding protein [K03148; EC 2.7.7.73]

This pathway is Sulfur relay system - Geobacillus sp. Y412MC52.
KEGG pathway gya04122
Class: Genetic Information Processing > Folding, sorting and degradation
